Pantothenate/CoA biosynthesis in Jejubacter calystegiae KSNA2

Genome GCF_005671395.1 (Gammaproteobacteria); 9 of 13 orthologous groups present.

- PanB, Ketopantoate hydroxymethyltransferase (COG0413; EC 2.1.2.11): FEM41_RS09855 (WP_138095809.1, 264 aa)
  (6R)-5,10-methylene-5,6,7,8-tetrahydrofolate + 3-methyl-2-oxobutanoate + H2O = 2-dehydropantoate + (6S)-5,6,7,8-tetrahydrofolate
- PanE, Ketopantoate reductase (COG1893; EC 1.1.1.169): FEM41_RS10935 (WP_138096001.1, 303 aa), FEM41_RS23315 (WP_138098874.1, 296 aa)
  (R)-pantoate + NADP(+) = 2-dehydropantoate + NADPH + H(+)
- PanD, Aspartate 1-decarboxylase (COG0853; EC 4.1.1.11): FEM41_RS09845 (WP_138095807.1, 126 aa)
  L-aspartate + H(+) = beta-alanine + CO2
- GadA, Aspartate 1-decarboxylase (COG0076; EC 4.1.1.11): FEM41_RS21745 (WP_138098360.1, 378 aa)
  L-aspartate + H(+) = beta-alanine + CO2
- PanC, Pantothenate synthetase (pantoate--beta-alanine ligase, AMP-forming) (COG0414; EC 6.3.2.1): FEM41_RS09850 (WP_138095808.1, 284 aa)
  (R)-pantoate + beta-alanine + ATP = (R)-pantothenate + AMP + diphosphate + H(+)
- CoaA, Pantothenate kinase (COG1072; EC 2.7.1.33): FEM41_RS06920 (WP_138095287.1, 316 aa)
  (R)-pantothenate + ATP = (R)-4'-phosphopantothenate + ADP + H(+)
- CoaBC, Phosphopantothenoylcysteine synthetase (COG0452; EC 4.1.1.36;EC 6.3.2.5): FEM41_RS06030 (WP_196240485.1, 403 aa)
  N-[(R)-4-phosphopantothenoyl]-L-cysteine + H(+) = (R)-4'-phosphopantetheine + CO2; (R)-4'-phosphopantothenate + L-cysteine + CTP = N-[(R)-4-phosphopantothenoyl]-L-cysteine + CMP + diphosphate + H(+)
- CoaD, Phosphopantetheine adenylyltransferase (COG0669; EC 2.7.7.3): FEM41_RS06055 (WP_138095134.1, 160 aa)
  (R)-4'-phosphopantetheine + ATP + H(+) = 3'-dephospho-CoA + diphosphate
- CoaE, Dephospho-CoA kinase (COG0237; EC 2.7.1.24): FEM41_RS09570 (WP_138095759.1, 206 aa)
  3'-dephospho-CoA + ATP = ADP + CoA + H(+)
Not found in this genome: aPPS (COG1701), PanK (COG5146), PoK (COG1829), CAB4 (COG1019)
